Organism: Mesobacillus zeae. Proteins placed by automatic annotation (unreviewed entries).

Sub-pathway: D-fructose 6-phosphate from N-acetylneuraminate
Step 5 of 5: glucosamine-6-phosphate deaminase (EC 3.5.99.6). Genes: nagB (D1970_07205, A0A398B8K2)
  alpha-D-glucosamine 6-phosphate + H2O = beta-D-fructose 6-phosphate + NH4(+) [RHEA:12172]

Pathway: N-acetylneuraminate degradation (amino-sugar metabolism) in Mesobacillus zeae.
